Pathway: Polyketide sugar unit biosynthesis - Spirochaeta africana
KEGG pathway sfc00523
Organism: Spirochaeta africana (Prokaryotes > Bacteria > Spirochaetota > Spirochaeta)
Genes are placed on KEGG's reference pathway by orthology. The organism may not use every step.
Class: Metabolism > Metabolism of terpenoids and polyketides

## dTDP-L-Rha biosynthesis, Glc-1P => dTDP-L-Rha (module M00793, partly present)
1) D-Glucose 1-phosphate => dTDP-glucose. dTTP + D-Glucose 1-phosphate <=> Diphosphate + dTDP-glucose (R02328, EC 2.7.7.24). Catalysed by glucose-1-phosphate thymidylyltransferase: Spiaf_0031.
2) dTDP-glucose => dTDP-4-oxo-6-deoxy-D-glucose. dTDP-glucose <=> dTDP-4-oxo-6-deoxy-D-glucose + H2O (R06513, EC 4.2.1.46). Catalysed by dTDP-glucose 4,6-dehydratase: Spiaf_0030.
3) dTDP-4-oxo-6-deoxy-D-glucose => dTDP-4-dehydro-beta-L-rhamnose. Reaction R06514. No gene is listed for this step.
4) dTDP-4-dehydro-beta-L-rhamnose => dTDP-L-rhamnose. dTDP-L-rhamnose + NADP+ <=> dTDP-4-dehydro-beta-L-rhamnose + NADPH + H+ (R02777, EC 1.1.1.133). Catalysed by dTDP-4-dehydrorhamnose reductase: Spiaf_0109.
